EMBL GEMs Gilvimarinus chinensis DSM 19667: Folate biosynthesis
Organism: Gilvimarinus chinensis DSM 19667
3 reactions and 2 genes.
The model file names no subsystems; reactions are grouped by the subsystem or pathway that their identifiers have in BiGG, VMH, KEGG or MetaCyc, so a group may be only a fragment of its pathway.

1. Dihydroneopterin aldolase (DHNPA_1)
   Dihydroneopterin => Glycolaldehyde + 2 Amino 4 hydroxy 6 hydroxymethyl 7 8 dihydropteridine  (cytosol)

2. Dihydropteroate synthase (DHPS)
   4-Aminobenzoate + 2 Amino 4 hydroxy 6 hydroxymethyl 7 8 dihydropteridine => Dihydropteroate + H2O  (cytosol)
   Genes: WP_020208001.1

3. PABB, EC 2.6.1.85
   Chorismate + Ammonium => 4-amino-4-deoxychorismate + H2O  (cytosol)
   Genes: WP_020209546.1